Lipoprotein biosynthesis (diacylglyceryl transfer) in Enterococcus ureilyticus

Class: Protein modification. Proteins placed by automatic annotation (unreviewed entries).

Member: phosphatidylglycerol--prolipoprotein diacylglyceryl transferase (EC 2.5.1.145). Genes: lgt (BCR24_01220, A0A1E5HGM9)
  L-cysteinyl-[prolipoprotein] + a 1,2-diacyl-sn-glycero-3-phospho-(1'-sn-glycerol) = an S-1,2-diacyl-sn-glyceryl-L-cysteinyl-[prolipoprotein] + sn-glycerol 1-phosphate + H(+) [RHEA:56712]
